Pathway: Homologous recombination - Clostridium intestinale
KEGG pathway cint03440
Organism: Clostridium intestinale (Prokaryotes > Bacteria > Clostridia > Clostridium)
Derived from the reference map by orthology, which does not show that the pathway is active here.
Only part of this genome's gene assignments is listed here.
Class: Genetic Information Processing > Replication and repair

## Genes
HZF06_23885: replicative DNA helicase [K02314; EC 5.6.2.3]
polA (HZF06_13520): DNA polymerase I [K02335; EC 2.7.7.7]
holA (HZF06_16565): DNA polymerase III subunit delta [K02340; EC 2.7.7.7]
dnaX (HZF06_00615): DNA polymerase III subunit gamma/tau [K02343; EC 2.7.7.7]
HZF06_00215: AAA family ATPase [K03546]
ruvA (HZF06_15135): Holliday junction branch migration protein RuvA [K03550]
ruvB (HZF06_15130): holliday junction DNA helicase RuvB [K03551; EC 5.6.2.4]
recA (HZF06_10755): recombination protein RecA [K03553]
recX (HZF06_14990): regulatory protein [K03565]
HZF06_19385: ATP-dependent RecD-like DNA helicase [K03581; EC 3.1.11.5]
recO (HZF06_16410): DNA repair protein RecO (recombination protein O) [K03584]
recF (HZF06_00020): DNA replication and repair protein RecF [K03629]
recN (HZF06_14445): DNA repair protein RecN (Recombination protein N) [K03631]
recQ (HZF06_04130): ATP-dependent DNA helicase RecQ [K03654; EC 5.6.2.4]
recQ (HZF06_05005): ATP-dependent DNA helicase RecQ [K03654; EC 5.6.2.4]
HZF06_06195: AAA family ATPase [K03657; EC 5.6.2.4]
pcrA (HZF06_19990): DNA helicase PcrA [K03657; EC 5.6.2.4]
priA (HZF06_10390): primosomal protein N' (replication factor Y) (superfamily II helicase) [K04066; EC 5.6.2.4]
recR (HZF06_00625): recombination protein RecR [K06187]
recJ (HZF06_05280): single-stranded-DNA-specific exonuclease [K07462; EC 3.1.-.-]
addA (HZF06_00170): ATP-dependent helicase/nuclease subunit A [K16898; EC 5.6.2.4, 3.1.-.-]
addB (HZF06_00165): ATP-dependent helicase/nuclease subunit B [K16899; EC 5.6.2.4, 3.1.-.-]
